Biosynthesis of unsaturated fatty acids - Corynebacterium freiburgense
KEGG pathway cfg01040
Organism: Corynebacterium freiburgense (Prokaryotes > Bacteria > Actinomycetota > Corynebacterium)
Derived from the reference map by orthology, which does not show that the pathway is active here.
Class: Metabolism > Lipid metabolism

## Reactions
Palmitoyl-CoA => Hexadecanoic acid. Palmitoyl-CoA + H2O <=> CoA + Hexadecanoic acid (R01274, EC 3.1.2.20). Catalysed by acyl-CoA thioesterase II: tesB (CFREI_07720).
Links Stearoyl-CoA and Oleoyl-CoA. Stearoyl-CoA + NADPH + H+ + Oxygen <=> Oleoyl-CoA + NADP+ + 2 H2O (R12048, EC 1.14.19.-). Catalysed by NADPH-dependent stearoyl-CoA 9-desaturase: desA3 (CFREI_03100); stearoyl-CoA 9-desaturase NADPH oxidoreductase: CFREI_03095.
